Cysteine Metabolism in Paenibacillus stellifer DSM 14472
Subsystem of EMBL GEMs Paenibacillus stellifer DSM 14472, a genome-scale metabolic model of Paenibacillus stellifer DSM 14472. It holds 13 reactions and 18 genes.
The model file names no subsystems; reactions are grouped by the subsystem or pathway that their identifiers have in BiGG, VMH, KEGG or MetaCyc, so a group may be only a fragment of its pathway.

- Cys-Gly + H2O → L-Cysteine + Glycine in the cytosol. Alanyl aminopeptidase (cys-gly) (EC 3.4.13.18), encoded by WP_038697215.1 or WP_038697883.1.
- O-Acetyl-L-serine + Reduced thioredoxin + Thiosulfate ⇌ Acetate + L-Cysteine + H+ + Sulfite + Oxidized thioredoxin in the cytosol. Cysteine synthase  Thiosulfate (EC 2.5.1.47, 2.5.1.49, 4.2.99.8), encoded by WP_038692867.1.
- L-Cysteine + H2O → Hydrogen sulfide + Ammonium + Pyruvate in the cytosol. Cysteine Desulfhydrase (EC 4.4.1.8), encoded by WP_038694672.1 or WP_038694680.1.
- O-Acetyl-L-serine + Hydrogen sulfide → Acetate + L-Cysteine + H+ in the cytosol. Cysteine synthase (EC 2.5.1.65), encoded by WP_038692867.1 or WP_038694269.1 or WP_038694328.1 or WP_038696580.1 or WP_038700676.1.
- L-Cysteine → L-Alanine + Sulfur in the cytosol. Cysteine desulfurase, encoded by WP_038697883.1.
- 2-Oxoglutarate + L-Cysteine ⇌ L-Glutamate + Mercaptopyruvate in the cytosol. Cysteine transaminase (EC 2.6.1.3), encoded by WP_084064842.1.
- O-Acetyl-L-serine + Hydrogen sulfide → Acetate + L-Cysteine in the cytosol. Cysteine synthase (EC 2.5.1.47, 2.5.1.65), encoded by WP_038692867.1.
- ATP + GTP + H2O + Sulfate → Adenosine 5'-phosphosulfate + GDP + Phosphate + Diphosphate in the cytosol. Sulfate adenyltransferase (EC 2.7.7.4), encoded by WP_038699020.1.
- Adenosine 5'-phosphosulfate + ATP → ADP + H+ + 3'-Phosphoadenylyl sulfate in the cytosol. Adenylyl-sulfate kinase (EC 2.7.1.25), encoded by WP_038694008.1.
- 3'-Phosphoadenylyl sulfate + Reduced thioredoxin → 2 H+ + Adenosine 3',5'-bisphosphate + Sulfite + Oxidized thioredoxin in the cytosol. Phosphoadenylyl-sulfate reductase (thioredoxin) (EC 1.8.4.8), encoded by WP_038698395.1 or WP_038698969.1.
- H2O + Adenosine 3',5'-bisphosphate → AMP + Phosphate in the cytosol. 3',5'-bisphosphate nucleotidase (EC 3.1.3.7), no gene assigned.
- Acetyl-CoA + L-Serine ⇌ O-Acetyl-L-serine + CoA in the cytosol. Serine O-acetyltransferase (EC 2.3.1.30), encoded by WP_038699053.1 or WP_052098357.1 or WP_084065420.1.
- O-Acetyl-L-serine + Thiosulfate → Acetate + S-Sulfo-L-cysteine in the cytosol. O-acetyl-L-serine sulfhydrylase (EC 2.5.1.47), encoded by WP_038692867.1 or WP_038694672.1 or WP_038701051.1.

Genes: WP_038694008.1, WP_038692867.1, WP_038697215.1, WP_038697883.1, WP_038694672.1, WP_038694680.1, WP_038694269.1, WP_038694328.1, WP_038696580.1, WP_038700676.1, WP_084064842.1, WP_038698395.1, WP_038698969.1, WP_038699020.1, WP_038699053.1, WP_052098357.1, WP_084065420.1, WP_038701051.1